Galactose metabolism in Carnimonas nigrificans ATCC BAA 78
Subsystem of EMBL GEMs Carnimonas nigrificans ATCC BAA 78, a genome-scale metabolic model of Carnimonas nigrificans ATCC BAA 78. It holds 4 reactions and 1 gene.
The model file names no subsystems; reactions are grouped by the subsystem or pathway that their identifiers have in BiGG, VMH, KEGG or MetaCyc, so a group may be only a fragment of its pathway.

1. Galactose 1 phosphate uridylyltransferase (GALT), EC 2.7.7.64
   Alpha-D-Galactose 1-phosphate + H+ + UTP <=> Diphosphate + UDPgalactose  (cytosol)

2. Raffinose galactohydrolase (RAFGH), EC 3.2.1.22
   H2O + Raffinose => D-Galactose + Sucrose  (cytosol)
   Genes: WP_025733650.1

3. Beta-glucuronidase (tryptophanyl) (GLCAASE3)
   H2O + Tryptophanyl-beta-D-glucuronide => D-Glucuronate + H+ + L-Tryptophan  (cytosol)

4. Glucuronosyltransferase (tryptophanyl) (GLCURT)
   L-Tryptophan + UDP-D-glucuronate <=> UDP + Tryptophanyl-beta-D-glucuronide  (cytosol)